L-methionine biosynthesis via de novo pathway in Rhodococcus ruber BKS 20-38

Class: Amino-acid biosynthesis. Proteins placed by automatic annotation (unreviewed entries).

Sub-pathway: L-homocysteine from O-succinyl-L-homoserine
Step 1 of 1. Genes: metZ (G352_21266, M2ZA44)
  O-succinyl-L-homoserine + hydrogen sulfide = L-homocysteine + succinate [RHEA:27826]

Sub-pathway: L-homoserine from L-aspartate
Step 1 of 3: aspartate kinase (EC 2.7.2.4). Genes: G352_06269 (M3A135)
  L-aspartate + ATP = 4-phospho-L-aspartate + ADP [RHEA:23776]
Step 2 of 3: aspartate-semialdehyde dehydrogenase (EC 1.2.1.11). Genes: asd (G352_06264, M2ZZX6)
  L-aspartate 4-semialdehyde + phosphate + NADP(+) = 4-phospho-L-aspartate + NADPH + H(+) [RHEA:24284]
Step 3 of 3: homoserine dehydrogenase (EC 1.1.1.3). Genes: G352_05737 (M3A0B3)
  L-homoserine + NAD(+) = L-aspartate 4-semialdehyde + NADH + H(+) [RHEA:15757]
  L-homoserine + NADP(+) = L-aspartate 4-semialdehyde + NADPH + H(+) [RHEA:15761]

Sub-pathway: L-methionine from L-homocysteine (MetH route)
Step 1 of 1: methionine synthase (EC 2.1.1.13). Genes: G352_18182 (M2Z3W3)
  (6S)-5-methyl-5,6,7,8-tetrahydrofolate + L-homocysteine = (6S)-5,6,7,8-tetrahydrofolate + L-methionine [RHEA:11172]

Sub-pathway: O-acetyl-L-homoserine from L-homoserine
Step 1 of 1: homoserine O-acetyltransferase (EC 2.3.1.31). Genes: metX (G352_19613, M2YWU5)
  L-homoserine + acetyl-CoA = O-acetyl-L-homoserine + CoA [RHEA:13701]

Not placed at a step:
Other members. Genes: G352_16959 (M2ZPI1)
